A KEGG organism pathway
Organism: Streptomyces coralus (Prokaryotes > Bacteria > Actinomycetota > Streptomyces)
Genes are placed on KEGG's reference pathway by orthology. The organism may not use every step.

Reaction sequence 1 (genes listed for only part of it)
1. p-Xylene => 4-Methylbenzyl alcohol. Reaction R05288. No gene is listed for this step.
2. 4-Methylbenzyl alcohol => p-Tolualdehyde. 4-Methylbenzyl alcohol + NAD+ <=> p-Tolualdehyde + NADH + H+ (R05282, EC 1.1.1.90). Catalysed by aryl-alcohol dehydrogenase: QU709_00950.
3. p-Tolualdehyde => Toluate. p-Tolualdehyde + NADP+ + H2O <=> Toluate + NADPH + H+ (R05289, EC 1.2.1.28). Catalysed by benzaldehyde dehydrogenase (NAD): QU709_01835.
4. New starting compound: o-Xylene => 2-Methylbenzyl alcohol. Reaction R05442. No gene is listed for this step.
5. 2-Methylbenzyl alcohol => 2-Methylbenzaldehyde. 2-Methylbenzyl alcohol + NAD+ <=> 2-Methylbenzaldehyde + NADH + H+ (R05348, EC 1.1.1.90). Catalysed by aryl-alcohol dehydrogenase: QU709_00950.
6. 2-Methylbenzaldehyde => o-Toluate. 2-Methylbenzaldehyde + NADP+ + H2O <=> o-Toluate + NADPH + H+ (R05663, EC 1.2.1.28). Catalysed by benzaldehyde dehydrogenase (NAD): QU709_01835.
7. New starting compound: m-Xylene => 3-Methylbenzyl alcohol. Reaction R05443. No gene is listed for this step.
8. 3-Methylbenzyl alcohol => 3-Methylbenzaldehyde. 3-Methylbenzyl alcohol + NAD+ <=> 3-Methylbenzaldehyde + NADH + H+ (R05347, EC 1.1.1.90). Catalysed by aryl-alcohol dehydrogenase: QU709_00950.
9. 3-Methylbenzaldehyde => m-Methylbenzoate. 3-Methylbenzaldehyde + NADP+ + H2O <=> m-Methylbenzoate + NADPH + H+ (R05664, EC 1.2.1.28). Catalysed by benzaldehyde dehydrogenase (NAD): QU709_01835.

Further reactions
4-Hydroxy-2-oxopentanoate => Pyruvate + Acetaldehyde. Acetaldehyde + Pyruvate <=> 4-Hydroxy-2-oxopentanoate (R00750, EC 4.1.3.39). Catalysed by 4-hydroxy 2-oxovalerate aldolase: QU709_09140.
2-Hydroxy-5-methyl-cis,cis-muconic semialdehyde => 2-Hydroxy-5-methyl-cis,cis-muconate. 2-Hydroxy-5-methyl-cis,cis-muconic semialdehyde + NAD+ + H2O <=> 2-Hydroxy-5-methyl-cis,cis-muconate + NADH + H+ (R05353, EC 1.2.1.85). Catalysed by aminomuconate-semialdehyde/2-hydroxymuconate-6-semialdehyde dehydrogenase: QU709_02950.
2-Hydroxy-5-methyl-cis,cis-muconate <=> 2-Oxo-5-methyl-cis-muconate (R05389, EC 5.3.2.6). Catalysed by 4-oxalocrotonate tautomerase: dmpI (QU709_07740).

The pathway described above: Xylene degradation - Streptomyces coralus
KEGG pathway scoa00622
Class: Metabolism > Xenobiotics biodegradation and metabolism
